One subsystem of EMBL GEMs Pseudothermotoga lettingae TMO, a genome-scale metabolic model of Pseudothermotoga lettingae TMO: 26 reactions and 9 genes.
The model file names no subsystems; reactions are grouped by the subsystem or pathway that their identifiers have in BiGG, VMH, KEGG or MetaCyc, so a group may be only a fragment of its pathway.

reaction | equation | compartment | EC | gene rule | PMID
Acetoacetate transport via proton symport | Acetoacetate [extracellular space] + H+ [extracellular space] <-> Acetoacetate [cytosol] + H+ [cytosol] | several | - | WP_012003589.1 | -
Acetaldehyde reversible transport | Acetaldehyde [extracellular space] <-> Acetaldehyde [cytosol] | several | - | none (spontaneous) | -
Butyrate transport via proton symport, reversible | Butyrate (n-C4:0) [extracellular space] + H+ [extracellular space] <-> Butyrate (n-C4:0) [cytosol] + H+ [cytosol] | several | - | WP_012003589.1 | -
Benzoate transport (diffusion) | Benzoate [extracellular space] <-> Benzoate [cytosol] | several | - | none (spontaneous) | -
CO2 transporter via diffusion | CO2 [extracellular space] <-> CO2 [cytosol] | several | - | none (spontaneous) | -
Deoxyribose transport via ABC system | ATP [cytosol] + H2O [cytosol] + Deoxyribose [extracellular space] -> ADP [cytosol] + H+ [cytosol] + Phosphate [cytosol] + Deoxyribose [cytosol] | several | - | - | -
Ethanolamine transport via diffusion  extracellular | Ethanolamine [extracellular space] <-> Ethanolamine [cytosol] | several | - | - | -
L-fucose transport via proton symport | L-Fucose [extracellular space] + H+ [extracellular space] <-> L-Fucose [cytosol] + H+ [cytosol] | several | - | - | -
Glutathione transport | Reduced glutathione [extracellular space] -> Reduced glutathione [cytosol] | several | - | - | -
Guanine reversible transport via proton symport | Guanine [extracellular space] + H+ [extracellular space] -> Guanine [cytosol] + H+ [cytosol] | several | - | WP_012002785.1 | -
H2O transport via diffusion | H2O [extracellular space] <-> H2O [cytosol] | several | - | none (spontaneous) | -
H2St | Hydrogen sulfide [extracellular space] <-> Hydrogen sulfide [cytosol] | several | - | none (spontaneous) | -
Hypoxanthine reversible transport via proton symport | H+ [extracellular space] + Hypoxanthine [extracellular space] -> H+ [cytosol] + Hypoxanthine [cytosol] | several | - | WP_012002785.1 | -
Indole transport via proton symport, reversible | H+ [extracellular space] + Indole [extracellular space] <-> H+ [cytosol] + Indole [cytosol] | several | - | - | -
Maltotetraose transport via ABC system | ATP [cytosol] + H2O [cytosol] + Maltotetraose [extracellular space] -> ADP [cytosol] + H+ [cytosol] + Maltotetraose [cytosol] + Phosphate [cytosol] | several | 3.6.3 | WP_012002957.1 and WP_012002959.1 and WP_095206324.1 | -
Ammonia reversible transport | Ammonium [extracellular space] <-> Ammonium [cytosol] | several | - | none (spontaneous) | -
NMN permease | NMN [extracellular space] -> NMN [cytosol] | several | - | - | -
O2 transport  diffusion | O2 [extracellular space] <-> O2 [cytosol] | several | - | none (spontaneous) | -
Phosphate reversible transport via symport | H+ [extracellular space] + Phosphate [extracellular space] <-> H+ [cytosol] + Phosphate [cytosol] | several | - | WP_012002608.1 or WP_081430041.1 | -
L proline reversible transport via proton symport | H+ [extracellular space] + L-Proline [extracellular space] <-> H+ [cytosol] + L-Proline [cytosol] | several | - | WP_012002312.1 | -
Putrescine/ornithine antiporter | Ornithine [cytosol] + Putrescine [extracellular space] <-> Putrescine [cytosol] + Ornithine [extracellular space] | several | - | - | -
Pyridoxine transport via diffusion | Pyridoxine [extracellular space] <-> Pyridoxine [cytosol] | several | - | - | -
Spermidine transport out via proton antiport | Spermidine [cytosol] + H+ [extracellular space] -> H+ [cytosol] + Spermidine [extracellular space] | several | - | - | -
Uracil transport via facilated diffusion | Uracil [extracellular space] <-> Uracil [cytosol] | several | - | WP_012002701.1 | -
Urea transport via facilitate diffusion | Urea [extracellular space] <-> Urea [cytosol] | several | - | - | -
Xanthosine transport in via proton symport | H+ [extracellular space] + Xanthosine [extracellular space] <-> H+ [cytosol] + Xanthosine [cytosol] | several | - | - | -

Subsystem: Transport, extracellular